One subsystem of Flavobacteria_sp._BBFL7_SEED_model (yw595/SEED), a genome-scale metabolic model of Flavobacteria bacterium BBFL7: 6 reactions and 5 genes.
The model file names no subsystems; reactions are grouped by the subsystem or pathway that their identifiers have in BiGG, VMH, KEGG or MetaCyc, so a group may be only a fragment of its pathway.

- O2 + L-Tryptophan => N-Formylkynurenine in the cytosol. L-tryptophan:oxygen 2,3-oxidoreductase (decyclizing) (EC 1.13.11.11), encoded by peg.2612.
- H2O + N-Formylkynurenine <=> Formate + H+ + L-Kynurenine in the cytosol. N-Formyl-L-kynurenine amidohydrolase (EC 3.5.1.9), encoded by AUTOCOMPLETION.
- NADPH + O2 + H+ + L-Kynurenine => H2O + NADP + 3-Hydroxy-L-kynurenine in the cytosol. L-Kynurenine,NADPH:oxygen oxidoreductase (3-hydroxylating) (EC 1.14.13.9), encoded by peg.1880.
- H2O + 3-Hydroxy-L-kynurenine => L-Alanine + H+ + 3-Hydroxyanthranilate in the cytosol. 3-Hydroxy-L-kynurenine hydrolase (EC 3.7.1.3), encoded by peg.1879.
- O2 + 3-Hydroxyanthranilate => H+ + 2-Amino-3-carboxymuconate semialdehyde in the cytosol. 3-Hydroxyanthranilate:oxygen 3,4-oxidoreductase (decyclizing) (EC 1.13.11.6), encoded by peg.2244.
- 2-Amino-3-carboxymuconate semialdehyde => H2O + Quinolinate in the cytosol. rxn02989, encoded by peg.2244.

Genes: peg.2244, peg.1879, peg.1880, peg.2612, AUTOCOMPLETION

Subsystem: Tryptophan metabolism